A KEGG organism pathway
Organism: Corynebacterium anserum (Prokaryotes > Bacteria > Actinomycetota > Corynebacterium)
Projected from a reference pathway through KEGG orthologs, so not all of it need apply to this organism.

[Reaction sequence 1 (genes listed for only part of it)]
1) Palmitoyl-CoA => trans-Hexadec-2-enoyl-CoA. Palmitoyl-CoA + FAD <=> trans-Hexadec-2-enoyl-CoA + FADH2 (R01279, EC 1.3.3.6, 1.3.8.7, 1.3.8.8). Catalysed by acyl-CoA oxidase: GP473_08540; acyl-CoA dehydrogenase: GP473_01500; long-chain-acyl-CoA dehydrogenase: GP473_08580.
2) trans-Hexadec-2-enoyl-CoA <=> (S)-3-Hydroxyhexadecanoyl-CoA. (S)-3-Hydroxyhexadecanoyl-CoA <=> trans-Hexadec-2-enoyl-CoA + H2O (R04738, EC 4.2.1.17). Catalysed by enoyl-CoA hydratase: GP473_01880; 3-hydroxyacyl-CoA dehydrogenase / enoyl-CoA hydratase / 3-hydroxybutyryl-CoA epimerase: GP473_00710.
3) (S)-3-Hydroxyhexadecanoyl-CoA <=> 3-Oxopalmitoyl-CoA. (S)-3-Hydroxyhexadecanoyl-CoA + NAD+ <=> 3-Oxopalmitoyl-CoA + NADH + H+ (R04737, EC 1.1.1.35). Catalysed by 3-hydroxyacyl-CoA dehydrogenase / enoyl-CoA hydratase / 3-hydroxybutyryl-CoA epimerase: GP473_00710.
4) 3-Oxopalmitoyl-CoA <=> Tetradecanoyl-CoA + Acetyl-CoA. Reaction R03991. No gene is listed for this step.
5) Tetradecanoyl-CoA => trans-Tetradec-2-enoyl-CoA. Tetradecanoyl-CoA + FAD <=> trans-Tetradec-2-enoyl-CoA + FADH2 (R03990, EC 1.3.3.6, 1.3.8.7, 1.3.8.8). Catalysed by acyl-CoA oxidase: GP473_08540; acyl-CoA dehydrogenase: GP473_01500; long-chain-acyl-CoA dehydrogenase: GP473_08580.
6) trans-Tetradec-2-enoyl-CoA <=> (S)-3-Hydroxytetradecanoyl-CoA. (S)-3-Hydroxytetradecanoyl-CoA <=> trans-Tetradec-2-enoyl-CoA + H2O (R04740, EC 4.2.1.17). Catalysed by enoyl-CoA hydratase: GP473_01880; 3-hydroxyacyl-CoA dehydrogenase / enoyl-CoA hydratase / 3-hydroxybutyryl-CoA epimerase: GP473_00710.
7) (S)-3-Hydroxytetradecanoyl-CoA <=> 3-Oxotetradecanoyl-CoA. (S)-3-Hydroxytetradecanoyl-CoA + NAD+ <=> 3-Oxotetradecanoyl-CoA + NADH (R04739, EC 1.1.1.35). Catalysed by 3-hydroxyacyl-CoA dehydrogenase / enoyl-CoA hydratase / 3-hydroxybutyryl-CoA epimerase: GP473_00710.
8) 3-Oxotetradecanoyl-CoA <=> Lauroyl-CoA + Acetyl-CoA. Reaction R03858. No gene is listed for this step.
9) Lauroyl-CoA => 2-trans-Dodecenoyl-CoA. Lauroyl-CoA + FAD <=> 2-trans-Dodecenoyl-CoA + FADH2 (R03857, EC 1.3.3.6, 1.3.8.7, 1.3.8.8). Catalysed by acyl-CoA oxidase: GP473_08540; acyl-CoA dehydrogenase: GP473_01500; long-chain-acyl-CoA dehydrogenase: GP473_08580.
10) 2-trans-Dodecenoyl-CoA <=> (S)-3-Hydroxydodecanoyl-CoA. (S)-3-Hydroxydodecanoyl-CoA <=> 2-trans-Dodecenoyl-CoA + H2O (R04170, EC 4.2.1.17). Catalysed by enoyl-CoA hydratase: GP473_01880; 3-hydroxyacyl-CoA dehydrogenase / enoyl-CoA hydratase / 3-hydroxybutyryl-CoA epimerase: GP473_00710.
11) (S)-3-Hydroxydodecanoyl-CoA <=> 3-Oxododecanoyl-CoA. (S)-3-Hydroxydodecanoyl-CoA + NAD+ <=> 3-Oxododecanoyl-CoA + NADH + H+ (R04741, EC 1.1.1.35). Catalysed by 3-hydroxyacyl-CoA dehydrogenase / enoyl-CoA hydratase / 3-hydroxybutyryl-CoA epimerase: GP473_00710.
12) 3-Oxododecanoyl-CoA <=> Decanoyl-CoA + Acetyl-CoA. Reaction R04742. No gene is listed for this step.
13) Decanoyl-CoA => trans-Dec-2-enoyl-CoA. Decanoyl-CoA + FAD <=> trans-Dec-2-enoyl-CoA + FADH2 (R04754, EC 1.3.3.6, 1.3.8.7, 1.3.8.8). Catalysed by acyl-CoA oxidase: GP473_08540; acyl-CoA dehydrogenase: GP473_01500; long-chain-acyl-CoA dehydrogenase: GP473_08580.
14) trans-Dec-2-enoyl-CoA <=> (S)-Hydroxydecanoyl-CoA. (S)-Hydroxydecanoyl-CoA <=> trans-Dec-2-enoyl-CoA + H2O (R04744, EC 4.2.1.17). Catalysed by enoyl-CoA hydratase: GP473_01880; 3-hydroxyacyl-CoA dehydrogenase / enoyl-CoA hydratase / 3-hydroxybutyryl-CoA epimerase: GP473_00710.
15) (S)-Hydroxydecanoyl-CoA <=> 3-Oxodecanoyl-CoA. Reaction R04743. No gene is listed for this step.
16) 3-Oxodecanoyl-CoA <=> Octanoyl-CoA + Acetyl-CoA. Reaction R03778. No gene is listed for this step.
17) Octanoyl-CoA => trans-Oct-2-enoyl-CoA. Octanoyl-CoA + FAD <=> trans-Oct-2-enoyl-CoA + FADH2 (R03777, EC 1.3.3.6, 1.3.8.7, 1.3.8.8). Catalysed by acyl-CoA oxidase: GP473_08540; acyl-CoA dehydrogenase: GP473_01500; long-chain-acyl-CoA dehydrogenase: GP473_08580.
18) trans-Oct-2-enoyl-CoA <=> (S)-3-Hydroxyoctanoyl-CoA. (S)-3-Hydroxyoctanoyl-CoA <=> trans-Oct-2-enoyl-CoA + H2O (R04746, EC 4.2.1.17). Catalysed by enoyl-CoA hydratase: GP473_01880; 3-hydroxyacyl-CoA dehydrogenase / enoyl-CoA hydratase / 3-hydroxybutyryl-CoA epimerase: GP473_00710.
19) (S)-3-Hydroxyoctanoyl-CoA <=> 3-Oxooctanoyl-CoA. (S)-3-Hydroxyoctanoyl-CoA + NAD+ <=> 3-Oxooctanoyl-CoA + NADH + H+ (R04745, EC 1.1.1.35). Catalysed by 3-hydroxyacyl-CoA dehydrogenase / enoyl-CoA hydratase / 3-hydroxybutyryl-CoA epimerase: GP473_00710.
20) 3-Oxooctanoyl-CoA <=> Hexanoyl-CoA + Acetyl-CoA. Reaction R04747. No gene is listed for this step.
21) Hexanoyl-CoA => trans-Hex-2-enoyl-CoA. Hexanoyl-CoA + FAD <=> trans-Hex-2-enoyl-CoA + FADH2 (R04751, EC 1.3.3.6, 1.3.8.7, 1.3.8.8). Catalysed by acyl-CoA oxidase: GP473_08540; acyl-CoA dehydrogenase: GP473_01500; long-chain-acyl-CoA dehydrogenase: GP473_08580.
22) trans-Hex-2-enoyl-CoA <=> (S)-Hydroxyhexanoyl-CoA. (S)-Hydroxyhexanoyl-CoA <=> trans-Hex-2-enoyl-CoA + H2O (R04749, EC 4.2.1.17). Catalysed by enoyl-CoA hydratase: GP473_01880; 3-hydroxyacyl-CoA dehydrogenase / enoyl-CoA hydratase / 3-hydroxybutyryl-CoA epimerase: GP473_00710.
23) (S)-Hydroxyhexanoyl-CoA <=> 3-Oxohexanoyl-CoA. (S)-Hydroxyhexanoyl-CoA + NAD+ <=> 3-Oxohexanoyl-CoA + NADH + H+ (R04748, EC 1.1.1.35). Catalysed by 3-hydroxyacyl-CoA dehydrogenase / enoyl-CoA hydratase / 3-hydroxybutyryl-CoA epimerase: GP473_00710.
24) 3-Oxohexanoyl-CoA <=> Butanoyl-CoA + Acetyl-CoA. Acetyl-CoA + Butanoyl-CoA <=> CoA + 3-Oxohexanoyl-CoA (R01177, EC 2.3.1.9). Catalysed by acetyl-CoA C-acetyltransferase: GP473_00715, GP473_03805, GP473_06885.
25) Butanoyl-CoA => Crotonoyl-CoA. Butanoyl-CoA + FAD <=> FADH2 + Crotonoyl-CoA (R01175, EC 1.3.3.6, 1.3.8.7). Catalysed by acyl-CoA oxidase: GP473_08540; acyl-CoA dehydrogenase: GP473_01500.
26) Crotonoyl-CoA <=> (S)-3-Hydroxybutanoyl-CoA. (S)-3-Hydroxybutanoyl-CoA <=> Crotonoyl-CoA + H2O (R03026, EC 4.2.1.17). Catalysed by enoyl-CoA hydratase: GP473_01880; 3-hydroxyacyl-CoA dehydrogenase / enoyl-CoA hydratase / 3-hydroxybutyryl-CoA epimerase: GP473_00710.
27) (S)-3-Hydroxybutanoyl-CoA <=> Acetoacetyl-CoA. (S)-3-Hydroxybutanoyl-CoA + NAD+ <=> Acetoacetyl-CoA + NADH + H+ (R01975, EC 1.1.1.35). Catalysed by 3-hydroxyacyl-CoA dehydrogenase / enoyl-CoA hydratase / 3-hydroxybutyryl-CoA epimerase: GP473_00710.
28) Acetoacetyl-CoA <=> Acetyl-CoA. 2 Acetyl-CoA <=> CoA + Acetoacetyl-CoA (R00238, EC 2.3.1.9). Catalysed by acetyl-CoA C-acetyltransferase: GP473_00715, GP473_03805, GP473_06885.

[Further reactions]
  Hexadecanoic acid <=> Palmitoyl-CoA. ATP + Hexadecanoic acid + CoA <=> AMP + Palmitoyl-CoA + Diphosphate (R01280, EC 6.2.1.3). Catalysed by long-chain-fatty-acid---CoA ligase: GP473_02900, GP473_08320, GP473_09025.
  (S)-3-Hydroxybutanoyl-CoA <=> (R)-3-Hydroxybutanoyl-CoA (R03276, EC 5.1.2.3). Catalysed by 3-hydroxyacyl-CoA dehydrogenase / enoyl-CoA hydratase / 3-hydroxybutyryl-CoA epimerase: GP473_00710.
  Glutaryl-CoA => Crotonoyl-CoA. Glutaryl-CoA + FAD <=> FADH2 + Crotonoyl-CoA + CO2 (R02487, EC 1.3.8.6). Catalysed by glutaryl-CoA dehydrogenase: GP473_00915.

This pathway is Fatty acid degradation - Corynebacterium anserum.
KEGG pathway cans00071
Class: Metabolism > Lipid metabolism

[Modules complete in this genome]
  beta-Oxidation, acyl-CoA synthesis (M00086)
